Pathway: Non-homologous end-joining - Cercospora beticola
KEGG pathway cbet03450
Organism: Cercospora beticola (Eukaryotes > Fungi > Ascomycetes > Dothideomycetes)
The steps and any description are KEGG's general ones. This genome's genes are matched to them by orthology.
Class: Genetic Information Processing > Replication and repair

Genes:
- CB0940_08529: ATP-dependent DNA helicase II subunit 1 [K10884]
- CB0940_01304: ATP-dependent DNA helicase II subunit 2 [K10885]
- CB0940_12092: hypothetical protein [K10887; EC 3.1.-.-]
- CB0940_02516: DNA ligase 4 [K10777; EC 6.5.1.1]
- CB0940_09258: hypothetical protein [K10777; EC 6.5.1.1]
- CB0940_07918: DNA repair protein RAD50 [K10866; EC 3.6.-.-]
- CB0940_06809: Double-strand break repair protein mus-23 [K10865]
- CB0940_00261: DNA polymerase lambda [K10981; EC 2.7.7.7]
- CB0940_08368: DNA polymerase type-X family protein pol4 [K10981; EC 2.7.7.7]
- CB0940_10288: Flap endonuclease 1 [K04799; EC 3.1.-.-]
